PKD1L1
Organism: Homo sapiens
Evidence: text mining, prediction, high-throughput screens or automatic expansion of pathway diagrams; not curated as such by hand
Identifier: Q8TDX9
Protein name: Polycystin-1-like protein 1

Text-mined or predicted regulation:
Transcription factors without a cited paper, each regulates transcription of PKD1L1: BRF2, HES1 [ReMap, DoRothEA confidence D]; CEBPA [HOCOMOCO, PAZAR, DoRothEA confidence C]; CLOCK [JASPAR, ReMap, DoRothEA confidence C]; CTCF, E2F1, EGR1, FOS, GATA2, HNF4A, MITF, PRDM14, SOX2, STAT1 [PAZAR, DoRothEA confidence D]; E2F2 [RegNetwork, TRED, DoRothEA confidence D]; FOXA1 [ENCODE-proximal, PAZAR, DoRothEA confidence D]; JUN [ENCODE-proximal]